Toluene degradation - Mycolicibacterium anyangense
KEGG pathway many00623
Organism: Mycolicibacterium anyangense (Prokaryotes > Bacteria > Actinomycetota > Mycolicibacterium)
The steps and any description are KEGG's general ones. This genome's genes are matched to them by orthology.
Class: Metabolism > Xenobiotics biodegradation and metabolism

## Toluene degradation, toluene => benzoate (module M00538, partly present)
1) Toluene => Benzyl alcohol. Benzyl alcohol + 2 Oxidized ferredoxin + H2O <=> Toluene + Oxygen + 2 Reduced ferredoxin + 2 H+ (R02550, EC 1.14.13.-). Catalysed by toluene monooxygenase system protein A: MANY_23670; toluene monooxygenase system protein B: MANY_23680; toluene monooxygenase system ferredoxin subunit: MANY_23690; toluene monooxygenase system protein D: MANY_23700; toluene monooxygenase system protein E: MANY_23710.
2) Benzyl alcohol => Benzaldehyde. Benzyl alcohol + NAD+ <=> Benzaldehyde + NADH + H+ (R01763, EC 1.1.1.90). Catalysed by aryl-alcohol dehydrogenase: MANY_26330.
3) Benzaldehyde => Benzoate. Reaction R01419. No gene is listed for this step.

## Further reactions
  Toluene => 3-Cresol. Toluene + Oxygen + NADPH + H+ <=> 3-Cresol + NADP+ + H2O (R03562, EC 1.14.13.-). Catalysed by toluene monooxygenase system protein A: MANY_23670; toluene monooxygenase system protein B: MANY_23680; toluene monooxygenase system ferredoxin subunit: MANY_23690; toluene monooxygenase system protein D: MANY_23700; toluene monooxygenase system protein E: MANY_23710.
  Toluene => 4-Cresol. Toluene + NADH + H+ + Oxygen <=> 4-Cresol + NAD+ + H2O (R05666, EC 1.14.13.236). Catalysed by toluene monooxygenase system protein A: MANY_23670; toluene monooxygenase system protein B: MANY_23680; toluene monooxygenase system ferredoxin subunit: MANY_23690; toluene monooxygenase system protein D: MANY_23700; toluene monooxygenase system protein E: MANY_23710.
  3-Chloro-2-methyldienelactone => 3-Chloro-2-methylmaleylacetate. 3-Chloro-2-methyldienelactone + H2O <=> 3-Chloro-2-methylmaleylacetate (R09220, EC 3.1.1.45). Catalysed by carboxymethylenebutenolidase: MANY_06520, MANY_14610.
  2-Chloro-5-methyl-cis-dienelactone => 2-Chloro-5-methylmaleylacetate. 2-Chloro-5-methyl-cis-dienelactone + H2O <=> 2-Chloro-5-methylmaleylacetate (R09222, EC 3.1.1.45). Catalysed by carboxymethylenebutenolidase: MANY_06520, MANY_14610.

## Other genes on the map
  [EC:1.14.13.236: 1.14.13.-]
